One subsystem of AGORA2 Cloacibacillus evryensis DSM 19522, a genome-scale metabolic model of Cloacibacillus evryensis DSM 19522, version 2.01: 9 reactions and 15 genes.

1. glutamate racemase, EC 5.1.1.3
   D-Glutamate <-> L-glutamate  (cytosol)
   Genes: g.216301.CDS.1840

2. Glutamine Synthetase, EC 6.3.1.2
   ATP + L-glutamate + Ammonium -> ADP + L-glutamine + proton + hydrogenphosphate  (cytosol)
   Genes: (g.216301.CDS.3241 or g.216301.CDS.1438) or (g.216301.CDS.694 or g.216301.CDS.2939)

3. glutaminase, EC 1.4.1.13, 1.4.7.1, 3.5.1.2, 3.5.1.38, 4.3.3.6, 6.3.4.2, 6.3.5.2, 6.3.5.4, 6.3.5.5
   L-glutamine + Water -> L-glutamate + Ammonium  (cytosol)
   Genes: g.216301.CDS.1086 or g.216301.CDS.580

4. Glutamate Decarboxylase, EC 4.1.1.15
   L-glutamate + proton -> 4-Aminobutanoate + Carbon dioxide  (cytosol)
   Genes: g.216301.CDS.656 or g.216301.CDS.1543

5. glutamate dehydrogenase (NAD), EC 1.4.1.4
   L-glutamate + Water + Nicotinamide adenine dinucleotide -> 2-Oxoglutarate + proton + Nicotinamide adenine dinucleotide - reduced + Ammonium  (cytosol)
   Genes: g.216301.CDS.114

6. glutamate dehydrogenase (NADP), EC 1.4.1.4
   L-glutamate + Water + Nicotinamide adenine dinucleotide phosphate <-> 2-Oxoglutarate + proton + Nicotinamide adenine dinucleotide phosphate - reduced + Ammonium  (cytosol)
   Genes: g.216301.CDS.114

7. L-Glutamate:NADP+ oxidoreductase (transaminating), EC 1.4.1.13
   2 L-glutamate + Nicotinamide adenine dinucleotide phosphate <-> 2-Oxoglutarate + L-glutamine + proton + Nicotinamide adenine dinucleotide phosphate - reduced  (cytosol)
   Genes: (g.216301.CDS.71 or g.216301.CDS.467 or g.216301.CDS.1393 or g.216301.CDS.1263) and unknown gene

8. 1-pyrroline-5-carboxylate dehydrogenase, EC 1.5.1.12
   1-Pyrroline-5-carboxylate + 2 Water + Nicotinamide adenine dinucleotide -> L-glutamate + proton + Nicotinamide adenine dinucleotide - reduced  (cytosol)
   Genes: g.216301.CDS.2483

9. 1-pyrroline-5-carboxylate dehydrogenase, EC 1.5.1.12
   L-Glutamate 5-semialdehyde + Water + Nicotinamide adenine dinucleotide -> L-glutamate + 2 proton + Nicotinamide adenine dinucleotide - reduced  (cytosol)
   Genes: g.216301.CDS.2483

Subsystem: Glutamate metabolism